A KEGG organism pathway
Organism: Pelagerythrobacter marensis (Prokaryotes > Bacteria > Alphaproteobacteria > Pelagerythrobacter)
Derived from the reference map by orthology, which does not show that the pathway is active here.

Reactions
- Adipyl-CoA => 5-Carboxy-2-pentenoyl-CoA. Adipyl-CoA + FAD <=> 5-Carboxy-2-pentenoyl-CoA + FADH2 (R06943, EC 1.3.99.-). Catalysed by acyl-CoA dehydrogenase: AM2010_2447.
- 5-Carboxy-2-pentenoyl-CoA => (3S)-3-Hydroxyadipyl-CoA. 5-Carboxy-2-pentenoyl-CoA + H2O <=> (3S)-3-Hydroxyadipyl-CoA (R06942, EC 4.2.1.17). Catalysed by enoyl-CoA hydratase: AM2010_2559.

The pathway described above: Caprolactam degradation - Pelagerythrobacter marensis
KEGG pathway amx00930
Class: Metabolism > Xenobiotics biodegradation and metabolism
